MapMan bin: RNA processing > organelle machinery > pre-mRNA splicing > plastidial RNA splicing > splicing factor (CFM2)
Species: Cenchrus purpureus
Database: MapMan bin assignment (PLAZA 5.0)
Identifier: 16.11.4.1.2
Parent bin: RNA processing > organelle machinery > pre-mRNA splicing > plastidial RNA splicing

Genes assigned to this bin (2):
- GWHGAORA022679
- GWHGAORA061933
